D-alanine biosynthesis in Berryella wangjianweii

Class: Amino-acid biosynthesis. Proteins placed by automatic annotation (unreviewed entries).

Sub-pathway: D-alanine from L-alanine
Step 1 of 1: alanine racemase (EC 5.1.1.1). Genes: alr (HLV38_06625, A0A6M8J2I6)
  L-alanine = D-alanine [RHEA:20249]
